L-methionine biosynthesis via salvage pathway in Cuspidothrix issatschenkoi CHARLIE-1

Class: Amino-acid biosynthesis. Proteins placed by automatic annotation (unreviewed entries).

Sub-pathway: S-methyl-5-thio-alpha-D-ribose 1-phosphate from S-methyl-5'-thioadenosine (phosphorylase route)
Step 1 of 1: S-methyl-5'-thioadenosine phosphorylase (EC 2.4.2.28). Genes: mtnP (CUN59_06775, A0A2S6CWH9)
  S-methyl-5'-thioadenosine + phosphate = 5-(methylsulfanyl)-alpha-D-ribose 1-phosphate + adenine [RHEA:11852]

Sub-pathway: L-methionine from S-methyl-5-thio-alpha-D-ribose 1-phosphate
Step 1 of 6: S-methyl-5-thioribose-1-phosphate isomerase (EC 5.3.1.23). Genes: mtnA (CUN59_07430, A0A2S6CW45)
  5-(methylsulfanyl)-alpha-D-ribose 1-phosphate = 5-(methylsulfanyl)-D-ribulose 1-phosphate [RHEA:19989]
